One subsystem of EMBL GEMs Kangiella koreensis DSM 16069, a genome-scale metabolic model of Kangiella koreensis DSM 16069: 3 reactions and 3 genes.
The model file names no subsystems; reactions are grouped by the subsystem or pathway that their identifiers have in BiGG, VMH, KEGG or MetaCyc, so a group may be only a fragment of its pathway.

1. Adenylate kinase
   CMP + CTP <-> 2 CDP  (cytosol)
   Genes: WP_012800972.1

2. Adenylate kinase
   CTP + DCMP <-> CDP + DCDP  (cytosol)
   Genes: WP_012800972.1

3. Sulfate adenylyltransferase, EC 2.7.7.4
   ATP + H+ + Sulfate -> Adenosine 5'-phosphosulfate + Diphosphate  (cytosol)
   Genes: WP_012800867.1 and WP_012800868.1

Genes: WP_012800972.1, WP_012800867.1, WP_012800868.1

Subsystem: Nucleotides